One subsystem of EMBL GEMs Mucinivorans hirudinis, a genome-scale metabolic model of Mucinivorans hirudinis: 97 reactions and 10 genes.
The model file names no subsystems; reactions are grouped by the subsystem or pathway that their identifiers have in BiGG, VMH, KEGG or MetaCyc, so a group may be only a fragment of its pathway.

1. 2-acyl-glycerophospho-ethanolamine acyltransferase (n-C16:0), EC 2.3.1.40
   2-Acyl-sn-glycero-3-phosphoethanolamine (n-C16:0) + ATP + Hexadecanoate (n-C16:0) -> AMP + Phosphatidylethanolamine (dihexadecanoyl, n-C16:0) + Diphosphate  (cytosol)
   Genes: WP_051731029.1

2. 2-acyl-glycerophospho-glycerol acyltransferase (n-C12:0)
   2-Acyl-sn-glycero-3-phosphoglycerol (n-C12:0) + ATP + Dodecanoate (n-C12:0) -> AMP + Phosphatidylglycerol (didodecanoyl, n-C12:0) + Diphosphate  (cytosol)
   Genes: WP_051731029.1

3. 2-acyl-glycerophospho-glycerol acyltransferase (n-C16:0)
   2-Acyl-sn-glycero-3-phosphoglycerol (n-C16:0) + ATP + Hexadecanoate (n-C16:0) -> AMP + Phosphatidylglycerol (dihexadecanoyl, n-C16:0) + Diphosphate  (cytosol)
   Genes: WP_051731029.1

4. Acyl-(acyl carrier protein):phosphate acyltransferase (C12:0)
   Dodecanoyl-ACP (n-C12:0ACP) + H+ + Phosphate -> Acyl carrier protein + Dodecanoly-phosphate (n-C12:0)  (cytosol)
   Genes: WP_081848333.1

5. Acyl-phosphate:glycerol-3-phosphate acyltransferase (C12:0)
   Dodecanoly-phosphate (n-C12:0) + Glycerol 3-phosphate -> 1-dodecanoyl-sn-glycerol 3-phosphate + H+ + Phosphate  (cytosol)
   Genes: WP_038655731.1

6. 1-tetradecanoyl-sn-glycerol 3-phosphate O-acyltransferase (n-C12:0), EC 2.3.1.51
   1-dodecanoyl-sn-glycerol 3-phosphate + Dodecanoyl-ACP (n-C12:0ACP) -> Acyl carrier protein + 1,2-didodecanoyl-sn-glycerol 3-phosphate  (cytosol)
   Genes: WP_038653986.1

7. CDP-diacylglycerol synthetase (n-C12:0), EC 2.7.7.41
   CTP + H+ + 1,2-didodecanoyl-sn-glycerol 3-phosphate -> CDP-1,2-didodecanoylglycerol + Diphosphate  (cytosol)
   Genes: WP_038655030.1 or WP_051731204.1

8. Phosphatidylserine syntase (n-C12:0), EC 2.7.8.8
   CDP-1,2-didodecanoylglycerol + L-Serine -> CMP + H+ + Phosphatidylserine (didodecanoyl, n-C12:0)  (cytosol)
   Genes: WP_038656616.1

9. Phosphatidylserine decarboxylase (n-C12:0), EC 4.1.1.65
   H+ + Phosphatidylserine (didodecanoyl, n-C12:0) -> CO2 + Phosphatidylethanolamine (didodecanoyl, n-C12:0)  (cytosol)
   Genes: WP_038656034.1 or WP_038657668.1

10. Acyl-(acyl carrier protein):phosphate acyltransferase (C14:0)
   H+ + Myristoyl-ACP (n-C14:0ACP) + Phosphate -> Acyl carrier protein + Tetradecanoyl-phosphate (n-C14:0)  (cytosol)
   Genes: WP_081848333.1

11. Acyl-phosphate:glycerol-3-phosphate acyltransferase (C14:0)
   Glycerol 3-phosphate + Tetradecanoyl-phosphate (n-C14:0) -> 1-tetradecanoyl-sn-glycerol 3-phosphate + H+ + Phosphate  (cytosol)
   Genes: WP_038655731.1

12. 1-tetradecanoyl-sn-glycerol 3-phosphate O-acyltransferase (n-C14:0), EC 2.3.1.51
   1-tetradecanoyl-sn-glycerol 3-phosphate + Myristoyl-ACP (n-C14:0ACP) -> Acyl carrier protein + 1,2-ditetradecanoyl-sn-glycerol 3-phosphate  (cytosol)
   Genes: WP_038653986.1

13. CDP-diacylglycerol synthetase (n-C14:0), EC 2.7.7.41
   CTP + H+ + 1,2-ditetradecanoyl-sn-glycerol 3-phosphate -> CDP-1,2-ditetradecanoylglycerol + Diphosphate  (cytosol)
   Genes: WP_038655030.1 or WP_051731204.1

14. Phosphatidylserine syntase (n-C14:0)
   CDP-1,2-ditetradecanoylglycerol + L-Serine -> CMP + H+ + Phosphatidylserine (ditetradecanoyl, n-C14:0)  (cytosol)
   Genes: WP_038656616.1

15. Phosphatidylserine decarboxylase (n-C14:0)
   H+ + Phosphatidylserine (ditetradecanoyl, n-C14:0) -> CO2 + Phosphatidylethanolamine (ditetradecanoyl, n-C14:0)  (cytosol)
   Genes: WP_038656034.1 or WP_038657668.1

16. Acyl-(acyl carrier protein):phosphate acyltransferase (C14:1)
   H+ + Phosphate + Cis-tetradec-7-enoyl-[acyl-carrier protein] (n-C14:1) -> Acyl carrier protein + Tetradecanoyl-phosphate (n-C14:1)  (cytosol)
   Genes: WP_081848333.1

17. Acyl-phosphate:glycerol-3-phosphate acyltransferase (C14:1)
   Glycerol 3-phosphate + Tetradecanoyl-phosphate (n-C14:1) -> 1-tetradec-7-enoyl-sn-glycerol 3-phosphate + H+ + Phosphate  (cytosol)
   Genes: WP_038655731.1

18. 1-tetradec-7-enoyl-sn-glycerol 3-phosphate O-acyltransferase (n-C14:1), EC 2.3.1.51
   1-tetradec-7-enoyl-sn-glycerol 3-phosphate + Cis-tetradec-7-enoyl-[acyl-carrier protein] (n-C14:1) -> Acyl carrier protein + 1,2-ditetradec-7-enoyl-sn-glycerol 3-phosphate  (cytosol)
   Genes: WP_038653986.1

19. CDP-diacylglycerol synthetase (n-C14:1), EC 2.7.7.41
   CTP + H+ + 1,2-ditetradec-7-enoyl-sn-glycerol 3-phosphate -> CDP-1,2-ditetradec-7-enoylglycerol + Diphosphate  (cytosol)
   Genes: WP_051731204.1

20. Phosphatidylserine syntase (n-C14:1)
   CDP-1,2-ditetradec-7-enoylglycerol + L-Serine -> CMP + H+ + Phosphatidylserine (ditetradec-7-enoyl, n-C14:1)  (cytosol)
   Genes: WP_038656616.1

21. Phosphatidylserine decarboxylase (n-C14:1)
   H+ + Phosphatidylserine (ditetradec-7-enoyl, n-C14:1) -> CO2 + Phosphatidylethanolamine (ditetradec-7-enoyl, n-C14:1)  (cytosol)
   Genes: WP_038656034.1

22. Acyl-(acyl carrier protein):phosphate acyltransferase (C16:0)
   H+ + Palmitoyl-ACP (n-C16:0ACP) + Phosphate -> Acyl carrier protein + Hexadecanoyl-phosphate (n-C16:0)  (cytosol)
   Genes: WP_081848333.1

23. Acyl-phosphate:glycerol-3-phosphate acyltransferase (C16:0)
   Glycerol 3-phosphate + Hexadecanoyl-phosphate (n-C16:0) -> 1-hexadecanoyl-sn-glycerol 3-phosphate + H+ + Phosphate  (cytosol)
   Genes: WP_038655731.1

24. 1-hexadecanoyl-sn-glycerol 3-phosphate O-acyltransferase (n-C16:0), EC 2.3.1.51
   1-hexadecanoyl-sn-glycerol 3-phosphate + Palmitoyl-ACP (n-C16:0ACP) -> Acyl carrier protein + 1,2-dihexadecanoyl-sn-glycerol 3-phosphate  (cytosol)
   Genes: WP_038653986.1

25. CDP-diacylglycerol synthetase (n-C16:0), EC 2.7.7.41
   CTP + H+ + 1,2-dihexadecanoyl-sn-glycerol 3-phosphate -> CDP-1,2-dihexadecanoylglycerol + Diphosphate  (cytosol)
   Genes: WP_038655030.1 or WP_051731204.1

26. Phosphatidylserine syntase (n-C16:0), EC 2.7.8.8
   CDP-1,2-dihexadecanoylglycerol + L-Serine -> CMP + H+ + Phosphatidylserine (dihexadecanoyl, n-C16:0)  (cytosol)
   Genes: WP_038656616.1

27. Phosphatidylserine decarboxylase (n-C16:0), EC 4.1.1.65
   H+ + Phosphatidylserine (dihexadecanoyl, n-C16:0) -> CO2 + Phosphatidylethanolamine (dihexadecanoyl, n-C16:0)  (cytosol)
   Genes: WP_038656034.1 or WP_038657668.1

28. Acyl-(acyl carrier protein):phosphate acyltransferase (C16:1)
   H+ + Cis-hexadec-9-enoyl-[acyl-carrier protein] (n-C16:1) + Phosphate -> Acyl carrier protein + Hexadecanoyl-phosphate (n-C16:1)  (cytosol)
   Genes: WP_081848333.1

29. Acyl-phosphate:glycerol-3-phosphate acyltransferase (C16:1)
   Glycerol 3-phosphate + Hexadecanoyl-phosphate (n-C16:1) -> 1-hexadec-9-enoyl-sn-glycerol 3-phosphate + H+ + Phosphate  (cytosol)
   Genes: WP_038655731.1

30. 1-hexadec-7-enoyl-sn-glycerol 3-phosphate O-acyltransferase (n-C16:1), EC 2.3.1.51
   1-hexadec-9-enoyl-sn-glycerol 3-phosphate + Cis-hexadec-9-enoyl-[acyl-carrier protein] (n-C16:1) -> Acyl carrier protein + 1,2-dihexadec-9-enoyl-sn-glycerol 3-phosphate  (cytosol)
   Genes: WP_038653986.1

31. CDP-diacylglycerol synthetase (n-C16:1), EC 2.7.7.41
   CTP + H+ + 1,2-dihexadec-9-enoyl-sn-glycerol 3-phosphate -> CDP-1,2-dihexadec-9-enoylglycerol + Diphosphate  (cytosol)
   Genes: WP_038655030.1 or WP_051731204.1

32. Phosphatidylserine syntase (n-C16:1), EC 2.7.8.8
   CDP-1,2-dihexadec-9-enoylglycerol + L-Serine -> CMP + H+ + Phosphatidylserine (dihexadec-9-enoyl, n-C16:1)  (cytosol)
   Genes: WP_038656616.1

33. Phosphatidylserine decarboxylase (n-C16:1), EC 4.1.1.65
   H+ + Phosphatidylserine (dihexadec-9-enoyl, n-C16:1) -> CO2 + Phosphatidylethanolamine (dihexadec-9enoyl, n-C16:1)  (cytosol)
   Genes: WP_038656034.1 or WP_038657668.1

34. Acyl-(acyl carrier protein):phosphate acyltransferase (C18:0)
   H+ + Octadecanoyl-ACP (n-C18:0ACP) + Phosphate -> Acyl carrier protein + Octadecanoyl-phosphate (n-C18:0)  (cytosol)
   Genes: WP_081848333.1

35. Acyl-phosphate:glycerol-3-phosphate acyltransferase (C18:0)
   Glycerol 3-phosphate + Octadecanoyl-phosphate (n-C18:0) -> 1-octadecanoyl-sn-glycerol 3-phosphate + H+ + Phosphate  (cytosol)
   Genes: WP_038655731.1

36. 1-octadecanoyl-sn-glycerol 3-phosphate O-acyltransferase (n-C18:0), EC 2.3.1.51
   1-octadecanoyl-sn-glycerol 3-phosphate + Octadecanoyl-ACP (n-C18:0ACP) -> Acyl carrier protein + 1,2-dioctadecanoyl-sn-glycerol 3-phosphate  (cytosol)
   Genes: WP_038653986.1

37. CDP-diacylglycerol synthetase (n-C18:0), EC 2.7.7.41
   CTP + H+ + 1,2-dioctadecanoyl-sn-glycerol 3-phosphate -> CDP-1,2-dioctadecanoylglycerol + Diphosphate  (cytosol)
   Genes: WP_038655030.1 or WP_051731204.1

38. Phosphatidylserine syntase (n-C18:0), EC 2.7.8.8
   CDP-1,2-dioctadecanoylglycerol + L-Serine -> CMP + H+ + Phosphatidylserine (dioctadecanoyl, n-C18:0)  (cytosol)
   Genes: WP_038656616.1

39. Phosphatidylserine decarboxylase (n-C18:0), EC 4.1.1.65
   H+ + Phosphatidylserine (dioctadecanoyl, n-C18:0) -> CO2 + Phosphatidylethanolamine (dioctadecanoyl, n-C18:0)  (cytosol)
   Genes: WP_038656034.1 or WP_038657668.1

40. Acyl-(acyl carrier protein):phosphate acyltransferase (C18:1)
   H+ + Cis-octadec-11-enoyl-[acyl-carrier protein] (n-C18:1) + Phosphate -> Acyl carrier protein + Octadecanoyl-phosphate (n-C18:1)  (cytosol)
   Genes: WP_081848333.1

41. Acyl-phosphate:glycerol-3-phosphate acyltransferase (C18:1)
   Glycerol 3-phosphate + Octadecanoyl-phosphate (n-C18:1) -> 1-octadec-11-enoyl-sn-glycerol 3-phosphate + H+ + Phosphate  (cytosol)
   Genes: WP_038655731.1

42. 1-octadec-7-enoyl-sn-glycerol 3-phosphate O-acyltransferase (n-C18:1), EC 2.3.1.51
   1-octadec-11-enoyl-sn-glycerol 3-phosphate + Cis-octadec-11-enoyl-[acyl-carrier protein] (n-C18:1) -> Acyl carrier protein + 1,2-dioctadec-11-enoyl-sn-glycerol 3-phosphate  (cytosol)
   Genes: WP_038653986.1

43. CDP-diacylglycerol synthetase (n-C18:1), EC 2.7.7.41
   CTP + H+ + 1,2-dioctadec-11-enoyl-sn-glycerol 3-phosphate -> CDP-1,2-dioctadec-11-enoylglycerol + Diphosphate  (cytosol)
   Genes: WP_038655030.1 or WP_051731204.1

44. Phosphatidylserine syntase (n-C18:1), EC 2.7.8.8
   CDP-1,2-dioctadec-11-enoylglycerol + L-Serine -> CMP + H+ + Phosphatidylserine (dioctadec-11-enoyl, n-C18:1)  (cytosol)
   Genes: WP_038656616.1

45. Phosphatidylserine decarboxylase (n-C18:1), EC 4.1.1.65
   H+ + Phosphatidylserine (dioctadec-11-enoyl, n-C18:1) -> CO2 + Phosphatidylethanolamine (dioctadec-11-enoyl, n-C18:1)  (cytosol)
   Genes: WP_038656034.1 or WP_038657668.1

46. Lysophospholipase L2 (2-acylglycerophosphotidate, n-C14:0), EC 3.1.1.5
   2-tetradecanoyl-sn-glycerol 3-phosphate + H2O -> Glycerol 3-phosphate + 2 H+ + Tetradecanoate (n-C14:0)  (cytosol)

47. Glycerol-3-phosphate acyltransferase (C12:0), EC 2.3.1.15
   Dodecanoyl-ACP (n-C12:0ACP) + Glycerol 3-phosphate -> 1-dodecanoyl-sn-glycerol 3-phosphate + Acyl carrier protein  (cytosol)
   Genes: WP_081848333.1

48. Glycerol-3-phosphate acyltransferase (C14:0), EC 2.3.1.15
   Glycerol 3-phosphate + Myristoyl-ACP (n-C14:0ACP) -> 1-tetradecanoyl-sn-glycerol 3-phosphate + Acyl carrier protein  (cytosol)
   Genes: WP_081848333.1

49. Glycerol-3-phosphate acyltransferase (C16:0), EC 2.3.1.15
   Glycerol 3-phosphate + Palmitoyl-ACP (n-C16:0ACP) -> 1-hexadecanoyl-sn-glycerol 3-phosphate + Acyl carrier protein  (cytosol)
   Genes: WP_038655731.1 or WP_081848333.1

50. Glycerol-3-phosphate acyltransferase (C16:1), EC 2.3.1.15
   Glycerol 3-phosphate + Cis-hexadec-9-enoyl-[acyl-carrier protein] (n-C16:1) -> 1-hexadec-9-enoyl-sn-glycerol 3-phosphate + Acyl carrier protein  (cytosol)
   Genes: WP_038655731.1 or WP_081848333.1

51. Glycerol-3-phosphate acyltransferase (C18:0), EC 2.3.1.15
   Glycerol 3-phosphate + Octadecanoyl-ACP (n-C18:0ACP) -> 1-octadecanoyl-sn-glycerol 3-phosphate + Acyl carrier protein  (cytosol)
   Genes: WP_038655731.1 or WP_081848333.1

52. Glycerol-3-phosphate acyltransferase (C18:1), EC 2.3.1.15
   Glycerol 3-phosphate + Cis-octadec-11-enoyl-[acyl-carrier protein] (n-C18:1) -> 1-octadec-11-enoyl-sn-glycerol 3-phosphate + Acyl carrier protein  (cytosol)
   Genes: WP_038655731.1 or WP_081848333.1

53. Glycerol-3-phosphate dehydrogenase (NAD), EC 1.1.1.94
   Glycerol 3-phosphate + NAD+ <-> Dihydroxyacetone phosphate + H+ + NADH  (cytosol)
   Genes: WP_038654780.1

54. 2-acyl-glycerophospho-ethanolamine acyltransferase (n-C14:0)
   2-Acyl-sn-glycero-3-phosphoethanolamine (n-C14:0) + ATP + Tetradecanoate (n-C14:0) -> AMP + Phosphatidylethanolamine (ditetradecanoyl, n-C14:0) + Diphosphate  (cytosol)
   Genes: WP_051731029.1

55. 2-acyl-glycerophospho-glycerol acyltransferase (n-C14:0)
   2-Acyl-sn-glycero-3-phosphoglycerol (n-C14:0) + ATP + Tetradecanoate (n-C14:0) -> AMP + Phosphatidylglycerol (ditetradecanoyl, n-C14:0) + Diphosphate  (cytosol)
   Genes: WP_051731029.1

56. Lysophospholipase L2 (2-acylglycerophosphotidate, n-C16:1)
   2-hexadec-9-enoyl-sn-glycerol 3-phosphate + H2O -> Glycerol 3-phosphate + 2 H+ + Hexadecenoate (n-C16:1)  (cytosol)

57. 2-acyl-glycerophospho-ethanolamine acyltransferase (n-C16:1)
   2-Acyl-sn-glycero-3-phosphoethanolamine (n-C16:1) + ATP + Hexadecenoate (n-C16:1) -> AMP + Phosphatidylethanolamine (dihexadec-9enoyl, n-C16:1) + Diphosphate  (cytosol)
   Genes: WP_051731029.1

58. 2-acyl-glycerophospho-glycerol acyltransferase (n-C16:1)
   2-Acyl-sn-glycero-3-phosphoglycerol (n-C16:1) + ATP + Hexadecenoate (n-C16:1) -> AMP + Phosphatidylglycerol (dihexadec-9-enoyl, n-C16:1) + Diphosphate  (cytosol)
   Genes: WP_051731029.1

59. Lysophospholipase L2 (2-acylglycerophosphotidate, n-C18:0), EC 3.1.1.5
   2-octadecanoyl-sn-glycerol 3-phosphate + H2O -> Glycerol 3-phosphate + 2 H+ + Octadecanoate (n-C18:0)  (cytosol)

60. 2-acyl-glycerophospho-ethanolamine acyltransferase (n-C18:0), EC 2.3.1.40
   2-Acyl-sn-glycero-3-phosphoethanolamine (n-C18:0) + ATP + Octadecanoate (n-C18:0) -> AMP + Phosphatidylethanolamine (dioctadecanoyl, n-C18:0) + Diphosphate  (cytosol)
   Genes: WP_051731029.1

61. 2-acyl-glycerophospho-glycerol acyltransferase (n-C18:0)
   2-Acyl-sn-glycero-3-phosphoglycerol (n-C18:0) + ATP + Octadecanoate (n-C18:0) -> AMP + Phosphatidylglycerol (dioctadecanoyl, n-C18:0) + Diphosphate  (cytosol)
   Genes: WP_051731029.1

62. Lysophospholipase L2 (2-acylglycerophosphoethanolamine, n-C14:0)
   2-Acyl-sn-glycero-3-phosphoethanolamine (n-C14:0) + H2O -> Sn-Glycero-3-phosphoethanolamine + H+ + Tetradecanoate (n-C14:0)  (cytosol)

63. Glycerophosphodiester phosphodiesterase (Glycerophosphoethanolamine), EC 3.1.4.46
   Sn-Glycero-3-phosphoethanolamine + H2O -> Ethanolamine + Glycerol 3-phosphate + H+  (cytosol)

64. Lysophospholipase L2 (2-acylglycerophosphoethanolamine, n-C14:1)
   2-Acyl-sn-glycero-3-phosphoethanolamine (n-C14:1) + H2O -> Sn-Glycero-3-phosphoethanolamine + H+ + Tetradecenoate (n-C14:1)  (cytosol)

65. 2-acyl-glycerophospho-ethanolamine acyltransferase (n-C14:1)
   2-Acyl-sn-glycero-3-phosphoethanolamine (n-C14:1) + ATP + Tetradecenoate (n-C14:1) -> AMP + Phosphatidylethanolamine (ditetradec-7-enoyl, n-C14:1) + Diphosphate  (cytosol)
   Genes: WP_051731029.1

66. 2-acyl-glycerophospho-glycerol acyltransferase (n-C14:1)
   2-Acyl-sn-glycero-3-phosphoglycerol (n-C14:1) + ATP + Tetradecenoate (n-C14:1) -> AMP + Phosphatidylglycerol (ditetradec-7-enoyl, n-C14:1) + Diphosphate  (cytosol)
   Genes: WP_051731029.1

67. Lysophospholipase L2 (2-acylglycerophosphoethanolamine, n-C16:1)
   2-Acyl-sn-glycero-3-phosphoethanolamine (n-C16:1) + H2O -> Sn-Glycero-3-phosphoethanolamine + H+ + Hexadecenoate (n-C16:1)  (cytosol)

68. Lysophospholipase L2 (2-acylglycerophosphoethanolamine, n-C18:1)
   2-Acyl-sn-glycero-3-phosphoethanolamine (n-C18:1) + H2O -> Sn-Glycero-3-phosphoethanolamine + H+ + Octadecenoate (n-C18:1)  (cytosol)

69. 2-acyl-glycerophospho-ethanolamine acyltransferase (n-C18:1)
   2-Acyl-sn-glycero-3-phosphoethanolamine (n-C18:1) + ATP + Octadecenoate (n-C18:1) -> AMP + Phosphatidylethanolamine (dioctadec-11-enoyl, n-C18:1) + Diphosphate  (cytosol)
   Genes: WP_051731029.1

70. 2-acyl-glycerophospho-glycerol acyltransferase (n-C18:1)
   2-Acyl-sn-glycero-3-phosphoglycerol (n-C18:1) + ATP + Octadecenoate (n-C18:1) -> AMP + Phosphatidylglycerol (dioctadec-11-enoyl, n-C18:1) + Diphosphate  (cytosol)
   Genes: WP_051731029.1

71. Phospholipase A1 (phosphatidate, n-C14:0) (periplasm), EC 3.1.1.32
   H2O + 1,2-ditetradecanoyl-sn-glycerol 3-phosphate -> 2-tetradecanoyl-sn-glycerol 3-phosphate + Tetradecanoate (n-C14:0)  (periplasm)

72. Phospholipase A1 (phosphatidate, n-C16:1) (periplasm)
   H2O + 1,2-dihexadec-9-enoyl-sn-glycerol 3-phosphate -> 2-hexadec-9-enoyl-sn-glycerol 3-phosphate + Hexadecenoate (n-C16:1)  (periplasm)

73. Phospholipase A1 (phosphatidate, n-C18:0) (periplasm), EC 3.1.1.32
   H2O + 1,2-dioctadecanoyl-sn-glycerol 3-phosphate -> 2-octadecanoyl-sn-glycerol 3-phosphate + Octadecanoate (n-C18:0)  (periplasm)

74. Phospholipase A1 (phosphatidylethanolamine, n-C14:0) (periplasm)
   H2O + Phosphatidylethanolamine (ditetradecanoyl, n-C14:0) -> 2-Acyl-sn-glycero-3-phosphoethanolamine (n-C14:0) + H+ + Tetradecanoate (n-C14:0)  (periplasm)

75. Phospholipase A1 (phosphatidylethanolamine, n-C14:1) (periplasm)
   H2O + Phosphatidylethanolamine (ditetradec-7-enoyl, n-C14:1) -> 2-Acyl-sn-glycero-3-phosphoethanolamine (n-C14:1) + H+ + Tetradecenoate (n-C14:1)  (periplasm)

76. Phospholipase A1 (phosphatidylethanolamine, n-C16:1) (periplasm)
   H2O + Phosphatidylethanolamine (dihexadec-9enoyl, n-C16:1) -> 2-Acyl-sn-glycero-3-phosphoethanolamine (n-C16:1) + H+ + Hexadecenoate (n-C16:1)  (periplasm)

77. Phospholipase A1 (phosphatidylethanolamine, n-C18:1) (periplasm)
   H2O + Phosphatidylethanolamine (dioctadec-11-enoyl, n-C18:1) -> 2-Acyl-sn-glycero-3-phosphoethanolamine (n-C18:1) + H+ + Octadecenoate (n-C18:1)  (periplasm)

78. Phospholipase A1 (phosphatidylglycerol, n-C12:0) (periplasm)
   H2O + Phosphatidylglycerol (didodecanoyl, n-C12:0) -> 2-Acyl-sn-glycero-3-phosphoglycerol (n-C12:0) + Dodecanoate (n-C12:0) + H+  (periplasm)

79. Phospholipase A1 (phosphatidylglycerol, n-C14:0) (periplasm)
   H2O + Phosphatidylglycerol (ditetradecanoyl, n-C14:0) -> 2-Acyl-sn-glycero-3-phosphoglycerol (n-C14:0) + H+ + Tetradecanoate (n-C14:0)  (periplasm)

80. Phospholipase A1 (phosphatidylglycerol, n-C14:1) (periplasm)
   H2O + Phosphatidylglycerol (ditetradec-7-enoyl, n-C14:1) -> 2-Acyl-sn-glycero-3-phosphoglycerol (n-C14:1) + H+ + Tetradecenoate (n-C14:1)  (periplasm)

81. Phospholipase A1 (phosphatidylglycerol, n-C16:0) (periplasm)
   H2O + Phosphatidylglycerol (dihexadecanoyl, n-C16:0) -> 2-Acyl-sn-glycero-3-phosphoglycerol (n-C16:0) + H+ + Hexadecanoate (n-C16:0)  (periplasm)

82. Phospholipase A1 (phosphatidylglycerol, n-C16:1) (periplasm)
   H2O + Phosphatidylglycerol (dihexadec-9-enoyl, n-C16:1) -> 2-Acyl-sn-glycero-3-phosphoglycerol (n-C16:1) + H+ + Hexadecenoate (n-C16:1)  (periplasm)

83. Phospholipase A1 (phosphatidylglycerol, n-C18:0) (periplasm)
   H2O + Phosphatidylglycerol (dioctadecanoyl, n-C18:0) -> 2-Acyl-sn-glycero-3-phosphoglycerol (n-C18:0) + H+ + Octadecanoate (n-C18:0)  (periplasm)

84. Phospholipase A1 (phosphatidylglycerol, n-C18:1) (periplasm)
   H2O + Phosphatidylglycerol (dioctadec-11-enoyl, n-C18:1) -> 2-Acyl-sn-glycero-3-phosphoglycerol (n-C18:1) + H+ + Octadecenoate (n-C18:1)  (periplasm)

85. Phospholipase A2 (phosphatidate, n-C12:0) (periplasm), EC 3.1.1.4
   H2O + 1,2-didodecanoyl-sn-glycerol 3-phosphate -> 1-dodecanoyl-sn-glycerol 3-phosphate + Dodecanoate (n-C12:0) + H+  (periplasm)

86. Lysophospholipase L1 (2-acylglycerophosphotidate, n-C12:0) (periplasm), EC 3.1.1.5
   1-dodecanoyl-sn-glycerol 3-phosphate + H2O -> Dodecanoate (n-C12:0) + Glycerol 3-phosphate + H+  (periplasm)

87. Phospholipase A2 (phosphatidate, n-C16:0) (periplasm), EC 3.1.1.4
   H2O + 1,2-dihexadecanoyl-sn-glycerol 3-phosphate -> 1-hexadecanoyl-sn-glycerol 3-phosphate + H+ + Hexadecanoate (n-C16:0)  (periplasm)

88. Lysophospholipase L1 (2-acylglycerophosphotidate, n-C16:0) (periplasm), EC 3.1.1.5
   1-hexadecanoyl-sn-glycerol 3-phosphate + H2O -> Glycerol 3-phosphate + H+ + Hexadecanoate (n-C16:0)  (periplasm)

89. Phospholipase A2 (phosphatidate, n-C18:1) (periplasm)
   H2O + 1,2-dioctadec-11-enoyl-sn-glycerol 3-phosphate -> 1-octadec-11-enoyl-sn-glycerol 3-phosphate + H+ + Octadecenoate (n-C18:1)  (periplasm)

90. Lysophospholipase L1 (2-acylglycerophosphotidate, n-C18:1) (periplasm)
   1-octadec-11-enoyl-sn-glycerol 3-phosphate + H2O -> Glycerol 3-phosphate + H+ + Octadecenoate (n-C18:1)  (periplasm)

91. Phospholipase A2 (phosphatidylethanolamine, n-C12:0) (periplasm)
   H2O + Phosphatidylethanolamine (didodecanoyl, n-C12:0) -> 1-Acyl-sn-glycero-3-phosphoethanolamine (n-C12:0) + Dodecanoate (n-C12:0) + H+  (periplasm)

92. Lysophospholipase L1 (2-acylglycerophosphoethanolamine, n-C12:0) (periplasm)
   1-Acyl-sn-glycero-3-phosphoethanolamine (n-C12:0) + H2O -> Dodecanoate (n-C12:0) + Sn-Glycero-3-phosphoethanolamine + H+  (periplasm)

93. Phospholipase A2 (phosphatidylethanolamine, n-C16:0) (periplasm)
   H2O + Phosphatidylethanolamine (dihexadecanoyl, n-C16:0) -> 1-Acyl-sn-glycero-3-phosphoethanolamine (n-C16:0) + H+ + Hexadecanoate (n-C16:0)  (periplasm)

94. Lysophospholipase L1 (2-acylglycerophosphoethanolamine, n-C16:0) (periplasm)
   1-Acyl-sn-glycero-3-phosphoethanolamine (n-C16:0) + H2O -> Sn-Glycero-3-phosphoethanolamine + H+ + Hexadecanoate (n-C16:0)  (periplasm)

95. Phospholipase A2 (phosphatidylethanolamine, n-C18:0) (periplasm)
   H2O + Phosphatidylethanolamine (dioctadecanoyl, n-C18:0) -> 1-Acyl-sn-glycero-3-phosphoethanolamine (n-C18:0) + H+ + Octadecanoate (n-C18:0)  (periplasm)

96. Lysophospholipase L1 (2-acylglycerophosphoethanolamine, n-C18:0) (periplasm)
   1-Acyl-sn-glycero-3-phosphoethanolamine (n-C18:0) + H2O -> Sn-Glycero-3-phosphoethanolamine + H+ + Octadecanoate (n-C18:0)  (periplasm)

97. Sulfite reductase
   5 H+ + 3 NADH + Sulfite -> 3 H2O + Hydrogen sulfide + 3 NAD+  (cytosol)

Genes: WP_051731029.1, WP_081848333.1, WP_038653986.1, WP_038655731.1, WP_038655030.1, WP_051731204.1, WP_038654780.1, WP_038656034.1, WP_038657668.1, WP_038656616.1

Subsystem: Glycerophospholipid metabolism